Pyridoxal 5'-phosphate salvage in Luteimonas aestuarii

Class: Cofactor metabolism. Proteins placed by automatic annotation (unreviewed entries).

Sub-pathway: pyridoxal 5'-phosphate from pyridoxine 5'-phosphate
Step 1 of 1: pyridoxal 5'-phosphate synthase (EC 1.4.3.5). Genes: pdxH (E2F46_04170, A0A4R5U1J7)
  pyridoxine 5'-phosphate + O2 = pyridoxal 5'-phosphate + H2O2 [RHEA:15149]
  pyridoxamine 5'-phosphate + O2 + H2O = pyridoxal 5'-phosphate + H2O2 + NH4(+) [RHEA:15817]
